MapMan bin: Photosynthesis > photophosphorylation > photosystem I > PS-I complex > component PsaE
Species: Quercus lobata
Database: MapMan bin assignment (PLAZA 5.0)
Identifier: 1.1.4.2.5
Parent bin: Photosynthesis > photophosphorylation > photosystem I > PS-I complex

Genes assigned to this bin (1):
- PSAE-1 (Photosystem I reaction centre subunit IV / PsaE protein)
